Lipid A biosynthesis in Phormidium yuhuli AB48

Genome GCF_023983615.1 (Cyanobacteriota); 4 of 9 orthologous groups present.

- LpxA, Acyl-[acyl carrier protein]--UDP-N-acetylglucosamine O-acyltransferase (COG1043; EC 2.3.1.129): NEA10_RS14360 (WP_252661615.1, 272 aa)
  a (3R)-hydroxyacyl-[ACP] + UDP-N-acetyl-alpha-D-glucosamine = a UDP-3-O-[(3R)-3-hydroxyacyl]-N-acetyl-alpha-D-glucosamine + holo-[ACP]
- LpxC, UDP-3-O-acyl-N-acetylglucosamine deacetylase (COG0774; EC 3.5.1.108): NEA10_RS14370 (WP_252661619.1, 293 aa)
  a UDP-3-O-[(3R)-3-hydroxyacyl]-N-acetyl-alpha-D-glucosamine + H2O = a UDP-3-O-[(3R)-3-hydroxyacyl]-alpha-D-glucosamine + acetate
- LpxD, UDP-3-O-[3-hydroxymyristoyl] glucosamine N-acyltransferase (COG1044; EC 2.3.1.191): NEA10_RS08545 (WP_252664893.1, 347 aa)
  a UDP-3-O-[(3R)-3-hydroxyacyl]-alpha-D-glucosamine + a (3R)-hydroxyacyl-[ACP] = a UDP-2-N,3-O-bis[(3R)-3-hydroxyacyl]-alpha-D-glucosamine + holo-[ACP] + H(+)
- LpxB, Lipid A disaccharide synthetase (COG0763; EC 2.4.1.182): NEA10_RS10735 (WP_252659715.1, 415 aa), NEA10_RS14355 (WP_252665364.1, 395 aa)
  a lipid X + a UDP-2-N,3-O-bis[(3R)-3-hydroxyacyl]-alpha-D-glucosamine = a lipid A disaccharide + UDP + H(+)
Not found in this genome: LpxK (COG1663), KdsA (COG2877), KdsB (COG1212), KdtA (COG1519), LpxP (COG1560)
